A KEGG organism pathway
Organism: Marmota marmota marmota (Alpine marmot) (Eukaryotes > Animals > Mammals > Rodents)
Projected from a reference pathway through KEGG orthologs, so not all of it need apply to this organism.

## Genes
* Ngfr (107150471): tumor necrosis factor receptor superfamily member 16 [K02583]
* Cd46 (107140590): membrane cofactor protein isoform X1 [K04007]
* Chrna1 (107136937): acetylcholine receptor subunit alpha [K04803]
* Ncam2 (107136409): neural cell adhesion molecule 2 isoform X1 [K06491]
* Ncam1 (107145693): neural cell adhesion molecule 1 isoform X1 [K06491]
* Slamf1 (107147500): signaling lymphocytic activation molecule family member 1 [K06536]
* 107157349: CD209 antigen-like protein C [K06563]
* 107157351: CD209 antigen-like protein E isoform X4 [K06563]
* 107157478: CD209 antigen-like protein E isoform X2 [K06563]
* 107157559: CD209 antigen-like protein E isoform X1 [K06563]
* 107157561: CD209 antigen-like protein C isoform X2 [K06563]
* Nectin4 (107147482): poliovirus receptor-related 4 [K06593]
* 107157967: asialoglycoprotein receptor 1 [K10063]
* Npc1 (107139580): NPC intracellular cholesterol transporter 1 isoform X2 [K12385]
* 107155078: LOW QUALITY PROTEIN: NPC intracellular cholesterol transporter 1-like [K12385]
* 107147460: low affinity immunoglobulin gamma Fc region receptor II-b-like isoform X1 [K12560]

The pathway described above: Virion - Ebolavirus, Lyssavirus and Morbillivirus - Marmota marmota marmota (Alpine marmot)
KEGG pathway mmma03265
Class: Genetic Information Processing > Information processing in viruses
